Pyridoxal 5'-phosphate salvage in Chryseobacterium pennae

Class: Cofactor metabolism. Proteins placed by automatic annotation (unreviewed entries).

Sub-pathway: pyridoxal 5'-phosphate from pyridoxine 5'-phosphate
Step 1 of 1: pyridoxal 5'-phosphate synthase (EC 1.4.3.5). Genes: pdxH (DRF65_07215, A0A3D9CC01)
  pyridoxine 5'-phosphate + O2 = pyridoxal 5'-phosphate + H2O2 [RHEA:15149]
  pyridoxamine 5'-phosphate + O2 + H2O = pyridoxal 5'-phosphate + H2O2 + NH4(+) [RHEA:15817]
